Organism: Campylobacter geochelonis. Proteins placed by automatic annotation (unreviewed entries).

Sub-pathway: CDP-diacylglycerol from sn-glycerol 3-phosphate
Step 2 of 3: 1-acylglycerol-3-phosphate O-acyltransferase (EC 2.3.1.51). Genes: plsC (ERS672216_00593, A0A128EL79)
  a 1-acyl-sn-glycero-3-phosphate + an acyl-CoA = a 1,2-diacyl-sn-glycero-3-phosphate + CoA [RHEA:19709]
Step 3 of 3: phosphatidate cytidylyltransferase (EC 2.7.7.41). Genes: cdsA (ERS672216_00514, A0A128EEP0)
  a 1,2-diacyl-sn-glycero-3-phosphate + CTP + H(+) = a CDP-1,2-diacyl-sn-glycerol + diphosphate [RHEA:16229]

Pathway: CDP-diacylglycerol biosynthesis (phospholipid metabolism) in Campylobacter geochelonis.
